Bace1
Organism: Mus musculus (translated from human by orthology)
Modification: cleavage
Protein name: Beta-secretase 1

Substrates and sites (the sources may list a subunit or partner of the modifying enzyme):
1. App: Asp616 [SIGNOR; PMID 10931940]